Photobacterium_phosphoreum_MAG_03_testmultiplegenomes (TheMEMOLab/SalmonMicrobialGenomeAtlas_SMGA): Oxidative phosphorylation
Organism: Photobacterium phosphoreum
3 reactions and 5 genes.

- 2 Ferrocytochrome C + Hydrogen peroxide + 2 H+ => 2 Ferricytochrome c + 2 H2O in the cytosol. Cytochrome c peroxidase (EC 1.11.1.5), encoded by Photobacterium_phosphoreum_MAG_03__testmultiplegenomes.RAST.CDS.1523.
- H2O + Diphosphate => H+ + 2 phosphate in the cytosol. Inorganic Diphosphatase (EC 3.6.1.1), encoded by (Photobacterium_phosphoreum_MAG_03__testmultiplegenomes.RAST.CDS.1118 or Photobacterium_phosphoreum_MAG_03__testmultiplegenomes.RAST.CDS.3979) or Photobacterium_phosphoreum_MAG_03__testmultiplegenomes.RAST.CDS.2757.
- H2O + triphosphate(5-) => H+ + phosphate + Diphosphate in the cytosol. Inorganic Triphosphatase (EC 3.6.1.25), encoded by Photobacterium_phosphoreum_MAG_03__testmultiplegenomes.RAST.CDS.3923.